# Butanoate metabolism - Gavia stellata (red-throated loon)
KEGG pathway gste00650
Organism: Gavia stellata (red-throated loon) (Eukaryotes > Animals > Birds > other Neoaves)
Derived from the reference map by orthology, which does not show that the pathway is active here.
Class: Metabolism > Carbohydrate metabolism

## GABA (gamma-Aminobutyrate) shunt (module M00027, complete in this genome)
1) L-Glutamate => 4-Aminobutanoate. L-Glutamate <=> 4-Aminobutanoate + CO2 (R00261, EC 4.1.1.15). Catalysed by glutamate decarboxylase: GAD1 (104253677).
2) 4-Aminobutanoate <=> Succinate semialdehyde. 4-Aminobutanoate + 2-Oxoglutarate <=> Succinate semialdehyde + L-Glutamate (R01648, EC 2.6.1.19). Catalysed by 4-aminobutyrate aminotransferase / (S)-3-amino-2-methylpropionate transaminase: ABAT (104256681).
3) Succinate semialdehyde => Succinate. Succinate semialdehyde + NAD+ + H2O <=> Succinate + NADH + H+ (R00713, EC 1.2.1.24). Catalysed by succinate-semialdehyde dehydrogenase: ALDH5A1 (104261161).

## Ketone body biosynthesis, acetyl-CoA => acetoacetate/3-hydroxybutyrate/acetone (module M00088, partly present)
1) Acetyl-CoA <=> Acetoacetyl-CoA. 2 Acetyl-CoA <=> CoA + Acetoacetyl-CoA (R00238, EC 2.3.1.9). Catalysed by acetyl-CoA C-acetyltransferase: ACAT2 (104251180), ACAT1 (104251835).
2) Acetoacetyl-CoA + Acetyl-CoA => (S)-3-Hydroxy-3-methylglutaryl-CoA. (S)-3-Hydroxy-3-methylglutaryl-CoA + CoA <=> Acetyl-CoA + H2O + Acetoacetyl-CoA (R01978, EC 2.3.3.10). Catalysed by hydroxymethylglutaryl-CoA synthase: HMGCS1 (104257833).
3) (S)-3-Hydroxy-3-methylglutaryl-CoA => Acetoacetate + Acetyl-CoA. (S)-3-Hydroxy-3-methylglutaryl-CoA <=> Acetyl-CoA + Acetoacetate (R01360, EC 4.1.3.4). Catalysed by hydroxymethylglutaryl-CoA lyase: HMGCLL1 (104253525), HMGCL (104250720).
4) Acetoacetate <=> (R)-3-Hydroxybutanoate. (R)-3-Hydroxybutanoate + NAD+ <=> Acetoacetate + NADH + H+ (R01361, EC 1.1.1.30). Catalysed by 3-hydroxybutyrate dehydrogenase: 104256140, BDH1 (104261420).
5) From the product of step 3: Acetoacetate => Acetone. Reaction R01366. No gene is listed for this step.

## Further reactions
- Acetoacetate <=> Acetoacetyl-CoA. Succinyl-CoA + Acetoacetate <=> Succinate + Acetoacetyl-CoA (R00410, EC 2.8.3.5). Catalysed by 3-oxoacid CoA-transferase: OXCT1 (104250683).
- Acetoacetate => Acetoacetyl-CoA. ATP + Acetoacetate + CoA <=> AMP + Diphosphate + Acetoacetyl-CoA (R01357, EC 6.2.1.16). Catalysed by acetoacetyl-CoA synthetase: AACS (104255293).
- Butanoyl-CoA => Crotonoyl-CoA. Butanoyl-CoA + FAD <=> FADH2 + Crotonoyl-CoA (R01175, EC 1.3.8.1). Catalysed by butyryl-CoA dehydrogenase: ACADS (104260978).
- Butanoic acid => Butanoyl-CoA. ATP + Butanoic acid + CoA <=> AMP + Diphosphate + Butanoyl-CoA (R01176, EC 6.2.1.2). Catalysed by medium-chain acyl-CoA synthetase: 104258580, 104258581, 104258582, 104250991.
- Crotonoyl-CoA <=> (S)-3-Hydroxybutanoyl-CoA. (S)-3-Hydroxybutanoyl-CoA <=> Crotonoyl-CoA + H2O (R03026, EC 4.2.1.17). Catalysed by enoyl-CoA hydratase / 3-hydroxyacyl-CoA dehydrogenase / 3,2-trans-enoyl-CoA isomerase: EHHADH (104256732); enoyl-CoA hydratase / long-chain 3-hydroxyacyl-CoA dehydrogenase: HADHA (104257198).
- (S)-3-Hydroxybutanoyl-CoA <=> Acetoacetyl-CoA. (S)-3-Hydroxybutanoyl-CoA + NAD+ <=> Acetoacetyl-CoA + NADH + H+ (R01975, EC 1.1.1.35). Catalysed by 3-hydroxyacyl-CoA dehydrogenase: HADH (104254846); enoyl-CoA hydratase / 3-hydroxyacyl-CoA dehydrogenase / 3,2-trans-enoyl-CoA isomerase: EHHADH.
- 2-Oxoglutarate => 2-Hydroxyglutarate. 2-Hydroxyglutarate + FAD <=> 2-Oxoglutarate + FADH2 (R03534, EC 1.1.99.2). Catalysed by 2-hydroxyglutarate dehydrogenase: L2HGDH (104260279).

## Compounds on the reference map, across all species
Pyruvate; Acetyl-CoA; L-Glutamate; 2-Oxoglutarate; Succinate; Succinyl-CoA; Fumarate; Methanol; Butanoyl-CoA; Acetoacetate; Acetone; Succinate semialdehyde; Butanoic acid; Acetoacetyl-CoA; 4-Aminobutanoate; (S)-3-Hydroxy-3-methylglutaryl-CoA; (R)-Malate; Diacetyl; (R)-Acetoin; Crotonoyl-CoA; 4-Hydroxybutanoic acid; (R)-3-Hydroxybutanoate; (S)-3-Hydroxybutanoyl-CoA; Maleic acid; Butanal; (S)-Acetoin; Propan-2-ol; Vinylacetyl-CoA; Glutaconyl-1-CoA; Butanoylphosphate; 2-Hydroxyglutarate; (R,R)-Butane-2,3-diol; (S,S)-Butane-2,3-diol; 2-Hydroxyglutaryl-CoA; (R)-3-Hydroxybutanoyl-CoA; (R)-3-((R)-3-Hydroxybutanoyloxy)butanoate; (S)-2-Acetolactate; 1-Butanol; Poly-beta-hydroxybutyrate; 3-Butynoate; 3-Butyn-1-al; 3-Butyn-1-ol; 4-Hydroxybutyryl-CoA; Methyl acetate; meso-2,3-Butanediol; Propane; Butane

## Modules complete in this genome
- GABA (gamma-Aminobutyrate) shunt (M00027)

## Related pathways
- Glycolysis / Gluconeogenesis; Citrate cycle (TCA cycle); Alanine, aspartate and glutamate metabolism; Arginine and proline metabolism; Pyruvate metabolism; Vitamin B6 metabolism
